Lipid metabolism > glycerolipid biosynthesis > triacylglycerol > phospholipid:diacylglycerol acyltransferase activities
Sorghum bicolor, MapMan bin assignment (PLAZA 5.0)

Identifier: 5.2.3.2
Parent bin: Lipid metabolism > glycerolipid biosynthesis > triacylglycerol
Child terms with annotated genes: Lipid metabolism > glycerolipid biosynthesis > triacylglycerol > phospholipid:diacylglycerol acyltransferase activities > phospholipid:diacylglycerol acyltransferase (PDAT) (1)

Lipid metabolism > glycerolipid biosynthesis > triacylglycerol > phospholipid:diacylglycerol acyltransferase activities > phospholipid:diacylglycerol acyltransferase (PDAT) (1):
- LOC8081010 (phospholipid:diacylglycerol acyltransferase 1)
